Dimethylallyl diphosphate biosynthesis in Sebaldella termitidis ATCC 33386

Class: Isoprenoid biosynthesis. Proteins placed by automatic annotation (unreviewed entries).

Sub-pathway: dimethylallyl diphosphate from (2E)-4-hydroxy-3-methylbutenyl diphosphate
Step 1 of 1: 4-hydroxy-3-methylbut-2-enyl diphosphate reductase (EC 1.17.7.4). Genes: ispH (Sterm_4093, D1AGH3)
  dimethylallyl diphosphate + 2 oxidized [2Fe-2S]-[ferredoxin] + H2O = (2E)-4-hydroxy-3-methylbut-2-enyl diphosphate + 2 reduced [2Fe-2S]-[ferredoxin] + 2 H(+) [RHEA:24825]
  isopentenyl diphosphate + 2 oxidized [2Fe-2S]-[ferredoxin] + H2O = (2E)-4-hydroxy-3-methylbut-2-enyl diphosphate + 2 reduced [2Fe-2S]-[ferredoxin] + 2 H(+) [RHEA:24488]
